EMBL GEMs Fimbriiglobus ruber SP5: Butanoate metabolism
Organism: Fimbriiglobus ruber SP5
4 reactions and 5 genes.
The model file names no subsystems; reactions are grouped by the subsystem or pathway that their identifiers have in BiGG, VMH, KEGG or MetaCyc, so a group may be only a fragment of its pathway.

reaction | equation | compartment | EC | gene rule | PMID
R R  butanediol dehydrogenase | NAD+ + R R 2 3 Butanediol ⇌ H+ + NADH + R Acetoin | cytosol | 1.1.1.4 | WP_088260919.1 | -
Acetoin dehydrogenase | NAD+ + R Acetoin → H+ + NADH + Diacetyl | cytosol | 1.1.1.303 | WP_088254731.1 | -
Acetoin dehydrogenase | NADP+ + R Acetoin → H+ + NADPH + Diacetyl | cytosol | - | WP_088254731.1 | -
HCO3 equilibration reaction | CO2 + H2O ⇌ H+ + Bicarbonate | cytosol | 4.2.1.1 | WP_088252556.1 or WP_088256488.1 or WP_088257541.1 (can also be spontaneous) | -